MapMan bin: Multi-process regulation > Programmed Cell Death (PCD) system > LSD-interacting PCD regulatory protein (GILP)
Species: Actinidia chinensis
Database: MapMan bin assignment (PLAZA 5.0)
Identifier: 27.2.2
Parent bin: Multi-process regulation > Programmed Cell Death (PCD) system

Genes assigned to this bin (2):
- Actinidia30605
- Actinidia22132
